Riboflavin/FAD biosynthesis in Kovacikia minuta CCNUW1

Genome GCF_020091585.1 (Cyanobacteriota); 7 of 12 orthologous groups present.

- ribA, GTP cyclohydrolase II (COG0807; EC 3.5.4.25): K9N68_RS09440 (WP_224344145.1, 582 aa), K9N68_RS10935 (WP_224344395.1, 421 aa)
  GTP + 4 H2O = 2,5-diamino-6-hydroxy-4-(5-phosphoribosylamino)-pyrimidine + formate + 2 phosphate + 3 H(+)
- ArfB, 2-amino-5-formylamino-6-ribosylaminopyrimidin-4-one 5'-monophosphate deformylase (COG1402; EC 3.5.1.102): K9N68_RS02245 (WP_224342908.1, 229 aa), K9N68_RS12555 (WP_224344681.1, 248 aa), K9N68_RS30775 (WP_225938810.1, 270 aa)
  2-amino-5-formylamino-6-(5-phospho-D-ribosylamino)pyrimidin-4(3H)-one + H2O = 2,5-diamino-6-(1-D-ribosylamino)pyrimidin-4(3H)-one 5'-phosphate + formate + H(+)
- RibD1, Diaminohydroxyphosphoribosylaminopyrimidine deaminase (COG0117; EC 3.5.4.26): K9N68_RS15960 (WP_302885398.1, 376 aa)
  2,5-diamino-6-hydroxy-4-(5-phosphoribosylamino)-pyrimidine + H2O + H(+) = 5-amino-6-(5-phospho-D-ribosylamino)uracil + NH4(+)
- RibD2, 5-amino-6-(5-phosphoribosylamino)uracil reductase (COG1985; EC 1.1.1.193): K9N68_RS02695 (WP_225938697.1, 228 aa), K9N68_RS15960 (WP_302885398.1, 376 aa)
  5-amino-6-(5-phospho-D-ribitylamino)uracil + NADP(+) = 5-amino-6-(5-phospho-D-ribosylamino)uracil + NADPH + H(+)
- RibB, 3,4-dihydroxy-2-butanone 4-phosphate synthase (COG0108; EC 4.1.99.12): K9N68_RS09440 (WP_224344145.1, 582 aa)
  D-ribulose 5-phosphate = (2S)-2-hydroxy-3-oxobutyl phosphate + formate + H(+)
- RibE, 6,7-dimethyl-8-ribityllumazine synthase (COG0054; EC 2.5.1.78): K9N68_RS12265 (WP_224344625.1, 192 aa)
  (2S)-2-hydroxy-3-oxobutyl phosphate + 5-amino-6-(D-ribitylamino)uracil = 6,7-dimethyl-8-(1-D-ribityl)lumazine + phosphate + 2 H2O + H(+)
- RibC, Riboflavin synthase (COG0307; EC 2.5.1.9): K9N68_RS19315 (WP_224340026.1, 225 aa)
  2 6,7-dimethyl-8-(1-D-ribityl)lumazine + H(+) = 5-amino-6-(D-ribitylamino)uracil + riboflavin
Not found in this genome: gch3 (COG2429), RibCA (COG1731), RifK (COG1339), RibF1 (COG0196), RibL (COG0615)
